starch degradation II

Organism: Capsicum annuum
Source: CannuumCyc enzyme list, placed on PMN pathways by enzyme name (computationally predicted pathway/genome database)

Identifier: PWY-6724
Synonyms: starch mobilization in chloroplast stroma; transitory starch degradation in chloroplast stroma; starch degradation in chloroplast stroma
Pathway class: Starch Degradation
Linked pathways: starch -> starch biosynthesis; D-GLUCOSE -> to cytosol -> sucrose biosynthesis I (from photosynthesis)
Evidence in the reference record: computational, experimental
References: PMID 12508068, 10907795, 15286293, 20443193, 11468361, 9750347, 9761796, 11359613, 12508060, 10652124, 20192737, 17631522, 20018599, 19141707

Summary (from the reference record of this pathway):
General Background Plants accumulate and mobilize starch in both photosynthetic tissue (leaves) and non-photosynthetic storage tissues (such as tuber and seed endosperm). In leaves, starch is synthesized during the light period and is degraded during the dark period. In storage tissues, starch is degraded during tuber sprouting and seed germinating. Except for seed endosperm where starch degradation occurs in an acellular tissue, starch degradation generally occurs in the plastids (chloroplast of leaves and amyloplast of tubers) where starch accumulates. Isoforms of the starch degradation enzymes are also found and in many cases abundant in extra-plastidic subcellular locations in leaves and tubers. Their physiological functions are not well understood [PMID 20192737]. About This Pathway In leaves, starch biosynthesis leads to the formation of granules in the chloroplast stroma during the light period and the granules are degraded during the dark period. The starch granules have very complex structures. Starch is composed of two different polyglucan chains, amylopectins and α-amyloses. The amylopectin chains form double helices that are tightly packed in layers of crystalline lamellae. Starch degradation must proceed from the outside of these granules and requires the disruption of the tight association between amylopectin chains [PMID 20192737]. Recent work has helped to reveal multiple enzymes that are involved in making the exterior polyglucan chains on the starch polymers more accessible to hydrolytic degradation. Notably, in Arabidopsis two enzymes, glucan, water dikinase (GWD) [PMID 16914145, 17666166] and phosphoglucan, water dikinase (PWD) [PMID 15686522, 15618411] sequentially catalyze the addition of phosphate to the C6 and then the C3 residues of glucosyl residues in the amylopectin chains to move them from an insoluble to a soluble state [PMID 19325165, 20192737]. The SEX4 glucan phosphatase can help to make these soluble chains better substrates for the hydrolytic activity of β-amylases by removing the phosphates residues [PMID 20192737]. β-amylases such as BAM3 remove maltose units from the α-1,4-linked unbranched chains of the amylopectin. Maltose is then transported out of the chloroplast for inclusion in various cytosolic sugar metabolism pathways. As BAM3 and other chloroplastic β-amylases release maltose from the exposed chains, they eventually encounter branch points introduced by α-1,6-linked glucosyl residues. Glucoses linked in this manner are not substrates for β-amylases so these enzymes cannot act on the exposed chains again until a debranching enzyme, such as isoamylase 3 (ISA3) removes the α-1,6 linkages. Chloroplastic β-amylases can then continue to release maltose units for export. Malto-oligosaccharide chains containing fewer than four glucosyl residues can be acted on by DPE1 or other chloroplastic disproportionating enzymes to release glucose. This glucose is also be transported to the cytosol for use in sugar metabolism [PMID 20192737]. Though it is not depicted in this pathway, Chloroplastic β-amylases enzymes also likey act on any α-1,4-linked-malto-oligosaccharide chains that are free in the stroma that contain at least four glucose residues [PMID 20192737]. In some species, including Chlamydomonas reinhardtii [PMID 17018036]and Oryza sativa (rice) [PMID 18621947], the malto-oligosaccharides may also be broken down to α-D-glucose 1-phosphate by malto-oligosaccharide phosphorylase enzymes (see reaction). Although a chloroplastic enzyme with this activity can be found in Arabidopsis (PHS1), there is no evidence that it actually participates in starch degradation in that species [PMID 15173560]. In general, the potential in planta role of these enzymes in starch degradation remains a matter of on-going debate and investigation [PMID 20192737].

Reaction steps:
1. starch + n ATP + n H2O => a 6-phosphogluco-amylopectin + n AMP + n phosphate (EC 2.7.9.4; RXN-12203)
   no enzyme is linked to this step in the database
2. a 6-phosphogluco-amylopectin + n ATP + n H2O => a 6-phosphogluco-3-phosphogluco-amylopectin + n AMP + n phosphate (EC 2.7.9.5; RXN-12204)
   no enzyme is linked to this step in the database
3. a 6-phosphogluco-3-phosphogluco-amylopectin + n H2O => an exposed unphosphorylated, unbranched malto-oligosaccharide tail on amylopectin + n phosphate (EC 3.1.3; RXN-12277)
   enzyme: 6-phosophogluco-3-phosphogluco-starch phosphatase, encoded by CA12g05430
4. a 6-phosphogluco-amylopectin + n H2O => an exposed unphosphorylated, unbranched malto-oligosaccharide tail on amylopectin + n phosphate (EC 3.1.3; RXN-12276)
   enzyme: 6-phosophogluco-starch phosphatase, encoded by CA12g05430
   follows step 1
5. an exposed unphosphorylated, unbranched malto-oligosaccharide tail on amylopectin + n H2O => maltose + an exposed unphosphorylated, (α-1,6)-branched malto-oligosaccharide tail on amylopectin (EC 3.2.1.2; RXN-12279)
   no enzyme is linked to this step in the database
   follows step 3
6. an exposed unphosphorylated, (α-1,6)-branched malto-oligosaccharide tail on amylopectin + n H2O => amylopectin + n linear malto-oligosaccharide (EC 3.2.1.68; RXN-12280)
   no enzyme is linked to this step in the database
   follows step 7
7. a linear malto-oligosaccharide + H2O => a linear malto-oligosaccharide + maltose (EC 3.2.1.2; RXN-12384)
   no enzyme is linked to this step in the database
8. a glucan + maltotriose <=> a glucan + D-glucopyranose (EC 2.4.1.25; RXN-12391)
   no enzyme is linked to this step in the database
9. an exposed unphosphorylated, unbranched malto-oligosaccharide tail on amylopectin + n H2O => amylopectin + maltose (EC 3.2.1.2; RXN-12278)
   no enzyme is linked to this step in the database
   follows step 3, 4

Genes (1): CA12g05430
